Pathway: Folate transport and metabolism - Actinocatenispora sera
KEGG pathway aser04981
Organism: Actinocatenispora sera (Prokaryotes > Bacteria > Actinomycetota > Actinocatenispora)
Projected from a reference pathway through KEGG orthologs, so not all of it need apply to this organism.
Class: Organismal Systems > Digestive system

[Genes]
* Asera_03090: 5-formyltetrahydrofolate cyclo-ligase [K01934; EC 6.3.3.2]
* glyA_1 (Asera_48150): serine hydroxymethyltransferase [K00600; EC 2.1.2.1]
* glyA_2 (Asera_65770): serine hydroxymethyltransferase [K00600; EC 2.1.2.1]
* metH (Asera_43220): 5-methyltetrahydrofolate--homocysteine methyltransferase [K00548; EC 2.1.1.13]
